One subsystem of EMBL GEMs Anaplasma phagocytophilum str HZ, a genome-scale metabolic model of Anaplasma phagocytophilum str HZ: 4 reactions and 3 genes.
The model file names no subsystems; reactions are grouped by the subsystem or pathway that their identifiers have in BiGG, VMH, KEGG or MetaCyc, so a group may be only a fragment of its pathway.

1. Nicotinate-mononucleotide adenylyltransferase, EC 6.3.5.1
   ATP + Deamino-NAD+ + L-Glutamine + H2O -> AMP + L-Glutamate + H+ + NAD+ + Diphosphate  (cytosol)
   Genes: WP_080502938.1

2. Nicotinamide ribonucleotide phosphohydrolase, EC 3.1.3.5
   H2O + NMN -> Phosphate + N Ribosylnicotinamide C11H15N2O5  (cytosol)
   Genes: WP_011451121.1 or WP_020848895.1

3. Nicotinate D-ribonucleotide synthase (ATP), EC 2.7.1.173
   ATP + Nicotinate D-ribonucleoside -> ADP + H+ + Nicotinate D-ribonucleotide  (cytosol)
   Genes: WP_011451121.1

4. 5'-nucleotidase, EC 3.1.3.5
   H2O + Nicotinate D-ribonucleotide -> Phosphate + Nicotinate D-ribonucleoside  (cytosol)
   Genes: WP_020848895.1

Genes: WP_080502938.1, WP_011451121.1, WP_020848895.1

Subsystem: NAD Metabolism